Tetrahydrofolylpolyglutamate biosynthesis in Bugula neritina

Class: Cofactor biosynthesis. Proteins placed by automatic annotation (unreviewed entries).

Member: tetrahydrofolate synthase (EC 6.3.2.17). Genes: EB796_016990 (A0A7J7JEH8), EB796_003862 (A0A7J7KHX8)
  (6S)-5,6,7,8-tetrahydrofolyl-(gamma-L-Glu)(n) + L-glutamate + ATP = (6S)-5,6,7,8-tetrahydrofolyl-(gamma-L-Glu)(n+1) + ADP + phosphate + H(+) [RHEA:10580]
